Clusters of the STRING functional association network
Organism: Ligilactobacillus acidipiscis

Mixed, incl. IS66 Orf2 like protein, and Transposase IS66, C-terminal: SFV39822.1, SFV39824.1, SFV39825.1, SFV41049.1, SFV41050.1, SFV41051.1, SFV41052.1, SFV41222.1, SFV41223.1, SFV41224.1, SFV41234.1, SFV41235.1, SFV41236.1
Mixed, incl. IS66 Orf2 like protein, and Transposase IS66, C-terminal: SFV39822.1, SFV39824.1, SFV39825.1, SFV41234.1, SFV41235.1, SFV41236.1
Mixed, incl. Phosphotransferase system, and DDE transposase sub-family: SFV40004.1, SFV41624.1, BQ5903_RS11135, SFV41628.1, SFV41629.1, SFV41630.1, SFV41631.1, SFV41632.1, SFV41633.1, SFV41634.1, SFV41635.1
Mixed, incl. IS66 C-terminal element, and IS66 Orf2 like protein: SFV40004.1, SFV41631.1, SFV41632.1, SFV41633.1, SFV41634.1, SFV41635.1
Bacterial secretion system: secA, secG, ftsY, ffh, secY, yidC
Mixed, incl. Duplicated hybrid motif, and Glucose permease domain IIB: SFV41624.1, BQ5903_RS11135, SFV41628.1, SFV41629.1, SFV41630.1
Mixed, incl. Transposase DDE domain, and Aldose 1-/Glucose-6-phosphate 1-epimerase: SFV40060.1, SFV40063.1, SFV40064.1, SFV40065.1, SFV40066.1
Mostly uncharacterized, incl. Integral component of plasma membrane, and Tetrapyrrole binding: SFV39507.1, SFV39508.1, SFV39509.1, SFV39510.1, SFV39511.1, SFV39513.1, SFV39514.1, SFV39515.1, SFV39516.1, SFV39518.1, SFV39740.1, BQ5903_RS01590, SFV39743.1, ubiE, SFV39918.1, SFV39987.1, SFV39988.1, SFV39990.1, cydA, cydB, SFV40095.1, SFV40096.1, SFV40097.1, BQ5903_RS03295, ndh, SFV40101.1, SFV40102.1, SFV40103.1, SFV40104.1, SFV40105.1, SFV40106.1, SFV40107.1, SFV40365.1, SFV40814.1, SFV40815.1, SFV41494.1, SFV41529.1, SFV41530.1, SFV41531.1, SFV41532.1, SFV41537.1, SFV41599.1, SFV41600.1, SFV41767.1, SFV41768.1, fepD_2, SFV41770.1, SFV41771.1
Mixed, incl. Integral component of plasma membrane, and Tetrapyrrole binding: SFV39507.1, SFV39508.1, SFV39509.1, SFV39510.1, SFV39511.1, SFV39513.1, SFV39514.1, SFV39515.1, SFV39516.1, SFV39518.1, ubiE, SFV39918.1, cydA, cydB, SFV40095.1, SFV40096.1, SFV40097.1, BQ5903_RS03295, ndh, SFV40101.1, SFV40102.1, SFV40103.1, SFV40104.1, SFV40105.1, SFV40106.1, SFV40107.1, SFV40365.1, SFV41494.1, SFV41537.1, SFV41599.1, SFV41600.1, SFV41767.1, SFV41768.1, fepD_2, SFV41770.1, SFV41771.1
Mixed, incl. Ubiquinone and other terpenoid-quinone biosynthesis, and Cytochrome complex: ubiE, SFV39918.1, cydA, cydB, SFV40095.1, SFV40096.1, SFV40097.1, BQ5903_RS03295, ndh, SFV40101.1, SFV40102.1, SFV40103.1, SFV40104.1, SFV40105.1, SFV40106.1, SFV40107.1, SFV40365.1, SFV41494.1, SFV41537.1
Mixed, incl. Ubiquinone and other terpenoid-quinone biosynthesis, and Cytochrome complex: ubiE, SFV39918.1, cydA, cydB, SFV40095.1, SFV40096.1, SFV40097.1, BQ5903_RS03295, ndh, SFV40365.1, SFV41494.1, SFV41537.1
Mixed, incl. Cytochrome complex, and Type 1 protein exporter: cydA, cydB, SFV40095.1, SFV40096.1, SFV40097.1, BQ5903_RS03295, ndh
Deoxynucleoside kinase, and Ubiquinone and other terpenoid-quinone biosynthesis: ubiE, SFV39918.1, SFV40365.1, SFV41494.1, SFV41537.1
Mixed, incl. Dimeric alpha-beta barrel, and Vitamin catabolic process: SFV40101.1, SFV40102.1, SFV40103.1, SFV40104.1, SFV40105.1, SFV40106.1, SFV40107.1
Mixed, incl. FecCD transport family, and DoxX: SFV39507.1, SFV39508.1, SFV39509.1, SFV39510.1, SFV39511.1, SFV39513.1, SFV39514.1, SFV39515.1, SFV39516.1, SFV39518.1, SFV41599.1, SFV41600.1, SFV41767.1, SFV41768.1, fepD_2, SFV41770.1, SFV41771.1
Mixed, incl. FecCD transport family, and Heme transport: SFV39507.1, SFV39508.1, SFV39509.1, SFV39510.1, SFV39511.1, SFV41767.1, SFV41768.1, fepD_2, SFV41770.1, SFV41771.1
FecCD transport family, and Periplasmic binding protein: SFV41767.1, SFV41768.1, fepD_2, SFV41770.1, SFV41771.1
Heme transport, and Polysaccharide catabolic process: SFV39507.1, SFV39508.1, SFV39509.1, SFV39510.1, SFV39511.1
Mixed, incl. DoxX, and Transposase IS30-like HTH domain: SFV39513.1, SFV39514.1, SFV39515.1, SFV39516.1, SFV39518.1, SFV41599.1, SFV41600.1
Mixed, incl. Xylene degradation, and Pyrroline-5-carboxylate reductase, catalytic, N-terminal: SFV39740.1, BQ5903_RS01590, SFV39743.1, SFV39987.1, SFV39988.1, SFV39990.1, SFV40814.1, SFV40815.1
ABC transporters, and Ligand-gated channel activity: BQ5903_RS00435, SFV39505.1, SFV39506.1, BQ5903_RS00725, BQ5903_RS00970, SFV39612.1, SFV39664.1, SFV39718.1, SFV39719.1, SFV39720.1, SFV39721.1, SFV39722.1, SFV39749.1, SFV39815.1, SFV39893.1, SFV40108.1, SFV40109.1, SFV40110.1, SFV40111.1, SFV40112.1, SFV40113.1, SFV40114.1, SFV40145.1, SFV40413.1, SFV40913.1, SFV41239.1, SFV41240.1, SFV41241.1, SFV41242.1, SFV41243.1, SFV41247.1, SFV41248.1, SFV41249.1, SFV41250.1, SFV41366.1, SFV41490.1, SFV41538.1, SFV41539.1, SFV41540.1, BQ5903_RS11285, SFV41669.1, SFV41670.1, SFV41671.1, BQ5903_RS11355, SFV41730.1, SFV41731.1, SFV41733.1, SFV41734.1
Quorum sensing, and Amino acid transport: BQ5903_RS00435, SFV39505.1, SFV39506.1, BQ5903_RS00725, BQ5903_RS00970, SFV39612.1, SFV39718.1, SFV39719.1, SFV39720.1, SFV39721.1, SFV39722.1, SFV39749.1, SFV39815.1, SFV39893.1, SFV40145.1, SFV40413.1, SFV40913.1, SFV41239.1, SFV41240.1, SFV41241.1, SFV41242.1, SFV41243.1, SFV41247.1, SFV41248.1, SFV41249.1, SFV41250.1, SFV41490.1, SFV41538.1, SFV41539.1, SFV41540.1, BQ5903_RS11285
Amino acid ABC transporter, permease protein, 3-TM domain, and ABC-type amino acid transport system, ATPase component, HisP-type: BQ5903_RS00435, SFV39505.1, SFV39506.1, BQ5903_RS00970, SFV39612.1, SFV40413.1, SFV41247.1, SFV41248.1, SFV41249.1, SFV41250.1, SFV41538.1, SFV41539.1, SFV41540.1, BQ5903_RS11285
Amino acid ABC transporter, permease protein, 3-TM domain, and ABC-type amino acid transport system, ATPase component, HisP-type: BQ5903_RS00435, SFV39505.1, SFV39506.1, BQ5903_RS00970, SFV39612.1, SFV40413.1
Mixed, incl. Ribosomal small subunit biogenesis, and PDZ domain 6: pyrH, frr, SFV40470.1, SFV40471.1, rseP, rimP, nusA, SFV40477.1, infB, rbfA, truB, SFV40482.1
Amino acid ABC transporter, permease protein, 3-TM domain, and ABC-type amino acid transport system, ATPase component, HisP-type: SFV41247.1, SFV41248.1, SFV41249.1, SFV41250.1, BQ5903_RS11285
beta-Lactam resistance, and Oligopeptide/dipeptide transporter, C-terminal region: BQ5903_RS00725, SFV39718.1, SFV39719.1, SFV39720.1, SFV39721.1, SFV39722.1, SFV39749.1, SFV39815.1, SFV39893.1, SFV41239.1, SFV41240.1, SFV41241.1, SFV41242.1, SFV41243.1
Ribosomal small subunit biogenesis, and Initiation factor: rimP, nusA, SFV40477.1, infB, rbfA
beta-Lactam resistance: SFV41239.1, SFV41240.1, SFV41241.1, SFV41242.1, SFV41243.1
Oligopeptide/dipeptide transporter, C-terminal region, and Nickel cation transmembrane transporter activity: SFV39718.1, SFV39719.1, SFV39720.1, SFV39721.1, SFV39722.1
Mixed, incl. ABC-type glycine betaine transport system, substrate-binding domain, and Glycine betaine transport: SFV39664.1, SFV40108.1, SFV40109.1, SFV40110.1, SFV40111.1, SFV40112.1, SFV40113.1, SFV40114.1, SFV41366.1, SFV41669.1, SFV41670.1, SFV41671.1, BQ5903_RS11355, SFV41733.1, SFV41734.1
Mixed, incl. ABC-type glycine betaine transport system, substrate-binding domain, and Glycine betaine transport: SFV40109.1, SFV40110.1, SFV40111.1, SFV40112.1, SFV41733.1, SFV41734.1
Glycine betaine transport, and ABC-type glycine betaine transport system, substrate-binding domain: SFV39664.1, SFV41366.1, SFV41669.1, SFV41670.1, SFV41671.1, BQ5903_RS11355
Mixed, incl. ABC transporter, CbiO/EcfA subunit, and ECF transporter, substrate-specific component: fic, SFV39621.1, SFV39622.1, SFV39682.1, SFV39683.1, BQ5903_RS02430, LAC1533_0657, SFV40078.1, SFV40079.1, SFV41110.1, ecfT, ecfA, ecfA-2, SFV41456.1, hemH, SFV41502.1, SFV41503.1, SFV41504.1, SFV41525.1, SFV41526.1, SFV41527.1, SFV41528.1, SFV41773.1
Mixed, incl. ABC transporter, CbiO/EcfA subunit, and ECF transporter, substrate-specific component: fic, SFV39621.1, SFV39622.1, SFV39682.1, SFV39683.1, BQ5903_RS02430, LAC1533_0657, SFV40078.1, SFV40079.1, SFV41110.1, ecfT, ecfA, ecfA-2, SFV41525.1, SFV41526.1, SFV41527.1, SFV41528.1, SFV41773.1
ABC transporter, CbiO/EcfA subunit, and Cobalt transport protein: BQ5903_RS02430, LAC1533_0657, SFV40078.1, SFV40079.1, SFV41110.1, ecfT, ecfA, ecfA-2, SFV41525.1, SFV41526.1, SFV41527.1, SFV41528.1, SFV41773.1
ECF transporter, substrate-specific component, and ABC transporter, CbiO/EcfA subunit: BQ5903_RS02430, SFV41110.1, ecfT, ecfA, ecfA-2
ABC transporter, CbiO/EcfA subunit, and Cobalt transport protein: LAC1533_0657, SFV40078.1, SFV40079.1, SFV41526.1, SFV41527.1, SFV41528.1
Mixed, incl. Heme metabolic process, and Thiamine biosynthetic process: SFV41456.1, hemH, SFV41502.1, SFV41503.1, SFV41504.1
Mixed, incl. Phosphate ion transport, and Organic phosphonate transport: SFV39448.1, SFV39449.1, phnD_2, phnC, phnE_1, SFV39453.1, SFV39454.1, SFV39939.1, pstS_2, pstC, pstA, pstB_2, pstB, SFV40301.1, SFV40303.1, SFV40304.1, SFV41033.1, SFV41784.1, SFV41785.1, SFV41786.1, SFV41788.1, SFV41789.1, SFV41791.1, SFV41792.1
